Organism: Marchantia polymorpha
Source: MapMan bin assignment (MapMan store resource 538)

Genes assigned to this bin (1):
- mapoly0002s0120

MapMan bin: Solute transport > carrier-mediated transport > APC superfamily > NCS-1 family > nucleobase cation transporter (PLUTO)
Identifier: 24.2.3.2.1
Parent bin: Solute transport > carrier-mediated transport > APC superfamily > NCS-1 family
